glutamate removal from folates

Organism: Oryza barthii
Source: ObarthiiCyc enzyme list, placed on PMN pathways by enzyme name (computationally predicted pathway/genome database)

Reactions in order:
1. a tetrahydrofolate + n-1 H2O => 5,6,7,8-tetrahydrofolate + n-1 L-glutamate (EC 3.4.19.9; RXN-3741)
   enzyme: Folatepolyglutamate(n), encoded by OBART05G22820

Genes (1): OBART05G22820

Identifier: PWY-2161B
Pathway class: Folate Biosynthesis
Evidence in the reference record: computational

Summary (from the reference record of this pathway):
General Background Folates are required in a variety of reactions (known as one-carbon metabolism) in both bacterial and mammalian tissues, where they act as carriers of one-carbon units in various oxidation states. These one-carbon units are utilized in the biosynthesis of various cellular components, including glycine, methionine, formylmethionine, thymidylate, pantothenate and purine nucleotides. During folate biosynthesis the enzyme EC 6.3.2.12, dihydrofolate synthase, adds an L-glutamate residue to 7,8-dihydropteroate, resulting in 7,8-dihydrofolate monoglutamate, also known as H2PteGlu1. This molecule in turn is reduced by dihydrofolate reductase to tetrahydropteroyl mono-L-glutamate (tetrahydrofolate, H4PteGlu1, or THF) (see superpathway of tetrahydrofolate biosynthesis and salvage). THF can then be converted to several other folate molecules [PMID 11501996] (see folate transformations I). However, most folate molecules are further modified in cells by successive additions of L-glutamate residues, forming folate polyglutamates (or folylpoly-γ-glutamates) (see folate polyglutamylation). Most of the glutamate residues are added by γ-carboxy-linked polyglutamylation via an amide linkage to the γ-carboxylate group of the folate or folate derivative. Since these isopeptide bonds are different from the more common α-carboxyl-linked amide bonds, they are not hydrolyzed by most peptidases or proteases. About This Pathway As vertebrates are not able to synthesize folate in vivo, they are absolutely dependent on nutritional sources, making folate a vitamin. Food folates exist mainly as the polyglutamylated forms N5-methyl-tetrahydrofolate (N5-methyl-H4PteGlun) and N10-formyl-tetrahydrofolate (N10-formyl-H4PteGlun) [PMID 405403]. In animals, during the absorption of food folates, which are usually polyglutamylated, the folate derivatives are hydrolyzed to a mono-glutamate level prior to transport by the enzyme EC 3.4.19.9, γ-glutamyl hydrolase. The monoglutamylated forms are then metabolized within the enterocyte into N5-methyl-tetrahydropteroyl mono-L-glutamate. This monoglutamyl folate coenzyme is the plasma form of the vitamin [PMID 13906633, 2736319], and is transported to peripheral tissues where it is demethylated by the vitamin B12-dependent EC 2.1.1.13, methionine synthase, to monoglutamyl tetrahydrofolate (H4PteGlu1). γ-Glutamyl hydrolases were characterized from multiple sources, and exhibit either endo- or exopeptidase activity, depending on the organism and tissue of origin [PMID 6547136]. In mammals they are often lysosomal with an acidic pH optimum [PMID 2174100]. The enzyme is often sulfhydryl and zinc dependent [PMID 2867095, 2341911], may be heavily glycosylated [PMID 1150668, 8343522], and has molecular mass between 50 and 150 kDa.
